Organism: Gloeomargarita lithophora Alchichica-D10, genome GCF_001870225.1 (Cyanobacteriota); 4 of 8 orthologous groups of one pathway present.

- PlsC, 1-acyl-sn-glycerol-3-phosphate acyltransferase (COG0204; EC 2.3.1.51): GlitD10_RS01540 (WP_071453326.1, 222 aa), GlitD10_RS03295 (WP_071453640.1, 211 aa), GlitD10_RS13180 (WP_071455330.1, 455 aa)
  a 1-acyl-sn-glycero-3-phosphate + an acyl-CoA = a 1,2-diacyl-sn-glycero-3-phosphate + CoA
- CdsA, CDP-diglyceride synthetase (COG0575; EC 2.7.7.41): GlitD10_RS08600 (WP_071454541.1, 282 aa)
  a 1,2-diacyl-sn-glycero-3-phosphate + CTP + H(+) = a CDP-1,2-diacyl-sn-glycerol + diphosphate
- Cls, Phosphatidylserine/phosphatidylglycerophosphate/cardiolipin synthase (COG1502; EC 2.7.8.8): GlitD10_RS09005 (WP_071454614.1, 466 aa), GlitD10_RS13585 (WP_071455399.1, 686 aa)
  a CDP-1,2-diacyl-sn-glycerol + L-serine = a 1,2-diacyl-sn-glycero-3-phospho-L-serine + CMP + H(+)
- PgsA, Phosphatidylglycerophosphate synthase (COG0558; EC 2.7.8.5): GlitD10_RS07920 (WP_071454421.1, 161 aa)
  a CDP-1,2-diacyl-sn-glycerol + sn-glycerol 3-phosphate = a 1,2-diacyl-sn-glycero-3-phospho-(1'-sn-glycero-3'-phosphate) + CMP + H(+)
Not found in this genome: PlsB (COG2937), Psd (COG0688), PgpA (COG1267), PgpB (COG0671)

Pathway or system: Phospholipid biosynthesis.
